Transferases: acyltransferases (EC 2.3) in the metabolic network rhea_METTH of Methanothermobacter thermautotrophicus (strain ATCC 29096 / DSM 1053 / JCM 10044 / NBRC 100330 / Delta H) (Methanobacterium thermoautotrophicum)

- formylmethanofuran--tetrahydromethanopterin N-formyltransferase: 5,6,7,8-tetrahydromethanopterin + N-formylmethanofuran + 4 H(+) <=> methanofuran + 5-Formyl-5,6,7,8-tetrahydromethanopterin [generic compartment 1]. Genes: fhcD. EC 2.3.1.101
- acetyl-CoA + 2-oxoadipate + H2O <=> CoA + H(+) + (R)-dihomocitrate [generic compartment 1]. Genes: MTH_RS07810. EC 2.3.3, 2.3.3.-, 4.1.3.-
- acetyl-CoA + 2-oxoheptanedioate + H2O <=> CoA + H(+) + (R)-trihomocitrate [generic compartment 1]. Genes: MTH_RS07810. EC 2.3.3, 2.3.3.-, 4.1.3.-
- hydroxymethylglutaryl-CoA synthase: acetoacetyl-CoA + acetyl-CoA + H2O <=> (3S)-3-hydroxy-3-methylglutaryl-CoA + CoA + H(+) [generic compartment 1]. Genes: HMGCS_METTH. EC 2.3.3.10
- N(6)-L-threonylcarbamoyladenine synthase: adenosine(37) in tRNA + L-threonylcarbamoyladenylate <=> N(6)-L-threonylcarbamoyladenosine(37) in tRNA + AMP [generic compartment 1]. Genes: MTH_RS06815. EC 2.3.1.234
- CO-methylating acetyl-CoA synthase: Co(I)-[corrinoid Fe-S protein] + acetyl-CoA <=> methyl-Co(III)-[corrinoid Fe-S protein] + CoA + CO [generic compartment 1]. Genes: cdhC. EC 2.3.1.169
- 2-isopropylmalate synthase: acetyl-CoA + 3-methyl-2-oxobutanoate + H2O <=> CoA + H(+) + (2S)-2-isopropylmalate [generic compartment 1]. Genes: MTH_RS07070. EC 2.3.3.13
- acetoacetyl-CoA + CoA <=> 2 acetyl-CoA [generic compartment 1]. Genes: THIOL_METTH. EC 2.3.1.9, 2.3.1.16
- glutamate N-acetyltransferase: N-acetyl-L-glutamate + L-ornithine <=> L-glutamate + N(2)-acetyl-L-ornithine [generic compartment 1]. Genes: argJ. EC 2.3.1.35
- (R)-citramalate synthase: acetyl-CoA + pyruvate + H2O <=> CoA + (3R)-citramalate + H(+) [generic compartment 1]. Genes: MTH_RS03390. EC 2.3.3.21
- homocitrate synthase: acetyl-CoA + 2-oxoglutarate + H2O <=> CoA + (2R)-homocitrate + H(+) [generic compartment 1]. Genes: MTH_RS07810. EC 2.3.3.14
- amino-acid N-acetyltransferase: acetyl-CoA + L-glutamate <=> CoA + N-acetyl-L-glutamate + H(+) [generic compartment 1]. Genes: argJ. EC 2.3.1.1
